EMBL GEMs Sphingomonas mali NBRC 15500, a genome-scale metabolic model of Sphingomonas mali NBRC 15500: subsystems with one or two reactions
The model file names no subsystems; reactions are grouped by the subsystem or pathway that their identifiers have in BiGG, VMH, KEGG or MetaCyc, so a group may be only a fragment of its pathway.

- CoA + 3-Oxoadipyl-CoA => Acetyl-CoA + Succinyl-CoA in the cytosol. 3-oxoadipyl-CoA thiolase (EC 2.3.1.174), encoded by WP_066817921.1 or WP_066827185.1.
Subsystem: Benzoate degradation

- 4-Aminobutanal + H2O + NADP+ => 4-Aminobutanoate + 2 H+ + NADPH in the cytosol. 4-Aminobutyraldehyde:NAD+ oxidoreductase (EC 1.2.1.3), encoded by WP_066827135.1.
Subsystem: Urea cycle and metabolism of amino groups

- Acetyl phosphate + H2O => Acetate + H+ + Phosphate in the cytosol. Acylphosphatase (2) (EC 3.6.1.7), encoded by WP_066819904.1.
Subsystem: Pyruvate Met

- DAMP + DATP <=> 2 DADP in the cytosol. Adenylate kinase (d form), encoded by WP_066816125.1.
- ATP + H+ + Sulfate => Adenosine 5'-phosphosulfate + Diphosphate in the cytosol. Sulfate adenylyltransferase (EC 2.7.7.4), encoded by WP_066818972.1 and WP_066818975.1.
Subsystem: Nucleotides

- 5-amino-1-(5-phospho-D-ribosyl)imidazole + H2O => 4-Amino-5-hydroxymethyl-2-methylpyrimidine + Glycolaldehyde + 0.5 O2 + Phosphate in the cytosol. 4 amino 5 hydroxymethyl 2 methylpyrimidine synthetase, encoded by WP_066827796.1.
Subsystem: Coenzymes and prosthetic groups

- 5-amino-1-(5-phospho-D-ribosyl)imidazole + ATP + CO2 + H2O => 5-amino-1-(5-phospho-D-ribosyl)imidazole-4-carboxylate + ADP + 2 H+ + Phosphate in the cytosol. Phosphoribosylaminoimidazole carboxylase  ATP dependent, encoded by WP_066827482.1 and WP_066827484.1.
Subsystem: Purine metabolism (De novo)

- 5-amino-1-(5-phospho-D-ribosyl)imidazole + CO2 <=> 5-amino-1-(5-phospho-D-ribosyl)imidazole-4-carboxylate + H+ in the cytosol. Phosphoribosylaminoimidazole carboxylase (EC 4.1.1.21), encoded by WP_066827482.1 and WP_066827484.1.
Subsystem: IMP Biosynthesis

- L-Alanine + H2O + NAD+ => H+ + NADH + Ammonium + Pyruvate in the cytosol. L-alanine dehydrogenase (EC 1.4.1.1), encoded by WP_066817082.1.
- N2-Acetyl-L-ornithine + L-Glutamate <=> N-Acetyl-L-glutamate + Ornithine in the cytosol. Ornithine transacetylase (EC 2.3.1.35), encoded by WP_066816733.1 or WP_066827075.1.
Subsystem: Amino Acid Metabolism

- D-Glyceraldehyde + H+ + NADPH => Glycerol + NADP+ in the cytosol. Alcohol dehydrogenase  glycerol  NADP (EC 1.1.1.72), encoded by WP_066819427.1 or WP_066821486.1.
- D-Glyceraldehyde + H2O + NAD+ => (R)-Glycerate + 2 H+ + NADH in the cytosol. D-Glyceraldehyde dehydrogenase (EC 1.2.1.3), encoded by WP_066825118.1 or WP_066827135.1.
Subsystem: Glycerolipid metabolism

- Hydrogen peroxide + Methanol => Formaldehyde + 2 H2O in the cytosol. Peroxidase (multiple substrates) (EC 1.11.1.7), encoded by WP_066816529.1.
- Formaldehyde + H2O + NAD+ => Formate + 2 H+ + NADH in the cytosol. Aldehyde dehydrogenase  formaldehyde  NAD (EC 1.2.1.46), encoded by WP_066825118.1.
Subsystem: Redox Metabolism

- Betaine aldehyde + H2O + NAD+ => Glycine betaine + 2 H+ + NADH in the cytosol. Betaine-aldehyde dehydrogenase (EC 1.2.1.8), encoded by WP_066817912.1.
- Glycine + H+ + Lipoylprotein => CO2 + S Aminomethyldihydrolipoylprotein in the cytosol. Glycine-cleavage complex (EC 1.4.4.2), encoded by WP_066820270.1 and WP_066820272.1.
Subsystem: Glycine, serine and threonine metabolism

- Choline + NAD+ => Betaine aldehyde + H+ + NADH in the cytosol. Choline dehydrogenase (EC 1.1.1.1), encoded by WP_066825120.1.
- L-Alanine + Reduced glutathione => Cys-Gly + 5 L Glutamyl L alanine in the cytosol. G glutamyltransferase (EC 2.3.2.2), no gene assigned.
Subsystem: Other Amino Acid Metabolism

- H2O + Choline sulfate => Choline + H+ + Sulfate in the cytosol. CHOLINE-SULFATASE-RXN (EC 3.1.6.6), encoded by WP_066823365.1.
Subsystem: Alternate Carbon and Nitrogen source, Amines and Polyamines Metabolism

- ATP + Deoxyadenosine => ADP + DAMP + H+ in the cytosol. Deoxyadenosine kinase (EC 2.7.1.76), no gene assigned.
- ATP + Deoxyguanosine => ADP + DGMP + H+ in the cytosol. Deoxyguanosine kinase (EC 2.7.1.113, 2.7.1.145, 2.7.1.74), no gene assigned.
Subsystem: Purine metabolism

- CTP + H+ + H2O => Ammonium + UTP in the cytosol. DCTP deaminase (EC 3.5.4.13), encoded by WP_066824368.1.
- ITP + Uridine => H+ + IDP + UMP in the cytosol. Uridine kinase (ITP:Uridine) (EC 2.7.1.48), no gene assigned.
Subsystem: Pyrimidine metabolism

- Dihydroneopterin => Glycolaldehyde + 2 Amino 4 hydroxy 6 hydroxymethyl 7 8 dihydropteridine in the cytosol. Dihydroneopterin aldolase, encoded by WP_066824489.1.
- 4-Aminobenzoate + 2 Amino 4 hydroxy 6 hydroxymethyl 7 8 dihydropteridine => Dihydropteroate + H2O in the cytosol. Dihydropteroate synthase, encoded by WP_066825025.1.
Subsystem: Folate biosynthesis

- (S)-Dihydroorotate + Menaquinone 6 <=> Orotate + Menaquinol 6 in the cytosol. DHORD3 (EC 1.3.3.1), encoded by WP_066822859.1.
Subsystem: UTP/CTP de novo Synthesis

- 124 H2O + Celluose (n=500 repeating units, beta-1,4 glc) => 125 Cellulose (n=4 repeating units) in the extracellular space. Endoglucanase (beta-1,4 glc) (extracellular), encoded by WP_066826322.1.
Subsystem: Cellulose Metabolism

- H+ + NADP+ + 2 Reduced ferredoxin <=> NADPH + 2 Oxidized ferredoxin in the cytosol. Ferredoxin---NADP+ reductase (EC 1.18.1.2), no gene assigned.
Subsystem: Photosynthesis

- NADP+ + Reduced ferredoxin <=> H+ + NADPH + Oxidized ferredoxin in the cytosol. FRDO (EC 1.18.1.2), encoded by WP_066820679.1 and WP_066820680.1.
- D-Lactate + Menaquinone 6 => Pyruvate + Menaquinol 6 in the cytosol. LDH D1, no gene assigned.
Subsystem: Respiratory chain

- FAD [cytosol] + D-Gluconate [periplasm] <=> FADH2 [cytosol] + 2-Dehydro-D-gluconate [periplasm]. GADktpp (EC 1.1.99.3), encoded by WP_066819535.1 and WP_066826880.1.
Subsystem: Glycolysis

- 5,6,7,8-Tetrahydrofolate + S Aminomethyldihydrolipoylprotein => 5,10-Methylenetetrahydrofolate + Ammonium + Dihydrolipolprotein in the cytosol. Glycine cleavage complex (EC 2.1.2.10), encoded by WP_066818910.1.
Subsystem: One carbon pool by folate

- H2O + Tryptophanyl-beta-D-glucuronide => D-Glucuronate + H+ + L-Tryptophan in the cytosol. Beta-glucuronidase (tryptophanyl), encoded by WP_066819505.1.
- L-Tryptophan + UDP-D-glucuronate <=> UDP + Tryptophanyl-beta-D-glucuronide in the cytosol. Glucuronosyltransferase (tryptophanyl), no gene assigned.
Subsystem: Galactose metabolism

- Glycolate + O2 => Glyoxylate + Hydrogen peroxide in the cytosol. Glycolate oxidase (EC 1.1.3.15), encoded by WP_066815469.1 and WP_066815473.1 and WP_066816003.1.
- Glyoxylate + H2O + NAD+ => 2 H+ + NADH + Oxalate in the cytosol. Glyoxylate oxidase, encoded by WP_066825118.1 or WP_066827135.1.
Subsystem: Glyoxylate and dicarboxylate metabolism

- ATP + (R)-Glycerate => 3-Phospho-D-glycerate + ADP + H+ in the cytosol. Glycerate kinase (EC 2.7.1.31), encoded by WP_066821506.1.
Subsystem: Glyoxylate Metabolism

- 2 Reduced glutathione + Hydrogen peroxide => Oxidized glutathione + 2 H2O in the cytosol. Glutathione peridoxase (EC 1.11.1.9), encoded by WP_066826653.1.
- ATP + 2 H2O + 5-Oxoproline => ADP + L-Glutamate + H+ + Phosphate in the cytosol. 5-Oxoproline amidohydrolase (ATP-hydrolysing) (ir) (EC 3.5.2.9), encoded by WP_066819165.1.
Subsystem: Glutathione metabolism

- CO2 + H2O <=> H+ + Bicarbonate in the cytosol. HCO3 equilibration reaction (EC 4.2.1.1), encoded by WP_066819827.1 or WP_066823492.1 or WP_066823496.1 (can also be spontaneous).
Subsystem: Butanoate metabolism

- Isocitrate + NAD+ <=> 2-Oxoglutarate + CO2 + NADH in the cytosol. Isocitrate dehydrogenase (NAD) (EC 1.1.1.41), encoded by WP_066817218.1.
Subsystem: Citrate cycle (TCA cycle)

- H2O + Laminaribiose => 2 D-Glucose in the cytosol. Laminaribiase, encoded by WP_066817039.1 or WP_084250134.1.
Subsystem: Laminarine Metabolism

- D-Glucose 6-phosphate => 1D-myo-Inositol 1-phosphate in the cytosol. Myo Inositol 1 phosphate synthase (EC 5.5.1.4), encoded by WP_066817012.1.
Subsystem: Inositol phosphate metabolism

- CoA + NAD+ + Propanal <=> H+ + NADH + Propanoyl-CoA in the cytosol. Methylmalonate-semialdehyde dehydrogenase (propanol) (EC 1.2.1.87), encoded by WP_066827869.1.
Subsystem: 1 2 Propanediol Catabolism

- CoA + Malonate semialdehyde + NAD+ => Acetyl-CoA + CO2 + NADH in the cytosol. Methylmalonate-semialdehyde dehydrogenase (malonic semialdehyde) (EC 1.2.1.27), encoded by WP_066827869.1.
Subsystem: Inositol Metabolism

- CoA + NAD+ + (S)-Methylmalonate semialdehyde => CO2 + NADH + Propanoyl-CoA in the cytosol. (S)-Methylmalonate semialdehyde:NAD+ oxidoreductase (CoA-propanoylating) (EC 1.2.1.27), no gene assigned.
- ATP + Bicarbonate + Propanoyl-CoA => ADP + H+ + (S)-Methylmalonyl-CoA + Phosphate in the cytosol. Propionyl-CoA carboxylase (EC 6.4.1.3), encoded by WP_066827003.1.
Subsystem: Propanoate metabolism

- H+ + Ammonia <=> Ammonium in the cytosol. Ammomnium proton dissociation, spontaneous (no gene).
Subsystem: Other

- ATP + H2O => ADP + H+ + Phosphate in the cytosol. Nucleoside-triphosphatase (ATP) (EC 3.6.4.9), encoded by WP_066820032.1 or WP_066827327.1.
- ATP + H2O => ADP + H+ + Phosphate in the cytosol. ATP maintenance requirement (EC 3.6.1.15, 3.6.1.3, 3.6.1.5), spontaneous (no gene).
Subsystem: Biomass and maintenance functions

- Nitrate + Reduced thioredoxin => H2O + Nitrite + Oxidized thioredoxin in the cytosol. NTRARz, encoded by WP_066817203.1.
Subsystem: Nitrite metabolism

- H+ + Pyruvate + Lipoamide => CO2 + S-Acetyldihydrolipoamide in the cytosol. Pyruvate dehydrogenase (lipoamide) (EC 1.2.4.1), encoded by WP_066816191.1.
- CoA + S-Acetyldihydrolipoamide <=> Acetyl-CoA + Dihydrolipoamide in the cytosol. Pyruvate dehydrogenase (dihydrolipoamide) reversible (EC 2.3.1.12), no gene assigned.
Subsystem: Gluconeogenesis

- ATP + Diphosphate => ADP + Inorganic triphosphate in the cytosol. Polyphosphate kinase, encoded by WP_066819835.1 or WP_066819846.1.
- ATP + Phosphate => ADP + Diphosphate in the cytosol. Polyphosphate kinase, encoded by WP_066819835.1.
Subsystem: Respiration

- O2 + Pyridoxine => Hydrogen peroxide + Pyridoxal in the cytosol. Pyridoxine oxidase (EC 1.4.3.5), encoded by WP_066826767.1.
Subsystem: Vitamin B6 metabolism

- 2 Hydrogen peroxide + Pyridoxamine => 2 H2O + Ammonium + 0.5 O2 + Pyridoxal in the cytosol. Pyridoxal oxidase (EC 1.4.3.5), encoded by WP_066826767.1.
Subsystem: Pyridoxine Metabolism

- H2O + Raffinose => D-Fructose + Melibiose in the periplasm. Raffinose hydrolase (EC 3.2.1.26), no gene assigned.
Subsystem: Alternate Carbon source

- ATP + D-Ribulose => ADP + H+ + D-Ribulose 5-phosphate in the cytosol. RBK Dr (EC 2.7.1.16, 2.7.1.47), no gene assigned.
Subsystem: Pentose and glucuronate interconversions

- H+ [extracellular space] + D-Sorbitol [extracellular space] => H+ [cytosol] + D-Sorbitol [cytosol]. D sorbitol transport in via proton symport, encoded by WP_066819351.1.
Subsystem: Secondary transporters

- D-Fructose 6-phosphate + UDPglucose => H+ + Sucrose 6-phosphate + UDP in the cytosol. Sucrose phosphate synthase (EC 2.4.1.14), encoded by WP_066818769.1.
- H2O + Sucrose 6-phosphate => Phosphate + Sucrose in the cytosol. Sucrose-phosphate phosphatase (EC 3.1.3.24), no gene assigned.
Subsystem: Glycogen and sucrose metabolism

- H+ + NADPH + Succinyl-CoA <=> CoA + NADP+ + Succinic semialdehyde in the cytosol. Succinyl-coA reductase (NADPH) (EC 1.2.1.76), encoded by WP_066818934.1.
Subsystem: Oxidoreduction of electron transfer metabolites

- Hydrogen peroxide + Reduced thioredoxin => 2 H2O + Oxidized thioredoxin in the cytosol. Hydrogen peroxide reductase (thioredoxin) (EC 1.11.1.16), encoded by (WP_066816513.1 and WP_066827275.1) or (WP_066816513.1 and WP_084250059.1).
Subsystem: Cofactor and Prosthetic Group Metabolism

- 2-Oxoglutarate + L-Tryptophan <=> L-Glutamate + Indolepyruvate in the cytosol. Tryptophan transaminase (EC 2.6.1.27), encoded by WP_066817253.1 or WP_066820601.1 or WP_066826958.1.
Subsystem: Tryptophan metabolism